Tetrahydrofolylpolyglutamate biosynthesis in Phallusia mammillata

Class: Cofactor biosynthesis. Proteins placed by automatic annotation (unreviewed entries).

Member: tetrahydrofolate synthase (EC 6.3.2.17). Genes: Fpgs (A0A6F9DCE2)
  (6S)-5,6,7,8-tetrahydrofolyl-(gamma-L-Glu)(n) + L-glutamate + ATP = (6S)-5,6,7,8-tetrahydrofolyl-(gamma-L-Glu)(n+1) + ADP + phosphate + H(+) [RHEA:10580]
